One subsystem of EMBL GEMs Moraxella osloensis CCUG 350, a genome-scale metabolic model of Moraxella osloensis CCUG 350: 3 reactions and 2 genes.
The model file names no subsystems; reactions are grouped by the subsystem or pathway that their identifiers have in BiGG, VMH, KEGG or MetaCyc, so a group may be only a fragment of its pathway.

- L-Glutamate + 3-(Imidazol-4-yl)-2-oxopropyl phosphate → 2-Oxoglutarate + H+ + L-Histidinol phosphate in the cytosol. Histidinol phosphate transaminase (EC 2.6.1.9), encoded by hisC [WP_062330474_1].
- Reduced thioredoxin + L methionine R oxide → H2O + L-Methionine + Oxidized thioredoxin in the cytosol. L methionine R oxide reductase  trdrd, encoded by msrB [WP_062332273_1].
- Hydrogen peroxide + L-Methionine → H2O + L methionine R oxide in the cytosol. L methionine R oxide  H2O2, encoded by msrB [WP_062332273_1].

Subsystem: Amino acids and related molecules